Lipoprotein biosynthesis (signal peptide cleavage) in Acetilactobacillus jinshanensis

Class: Protein modification. Proteins placed by automatic annotation (unreviewed entries).

Other members. Genes: lspA (ELX58_05225, A0A4P6ZM90)
